One subsystem of Path2Models BMID000000141038, a genome-scale metabolic model of Frankia symbiont subsp. Datisca glomerata: 3 reactions and 2 genes.
The model assigns no subsystems; reactions are grouped by the KEGG pathway of their KEGG reaction, so a group may be only a fragment of its pathway. Arrows are two-way because the pipeline did not curate directions.

1. L-tyrosine:2-oxoglutarate aminotransferase, EC 2.6.1.1, 2.6.1.5, 2.6.1.57, 2.6.1.9
   2-oxoglutarate + L-tyrosine zwitterion <=> 3-(4-hydroxyphenyl)pyruvate + L-glutamate  (intracellular)
   Genes: FsymDg_2501

2. L-Tyrosine:oxygen oxidoreductase (deaminating), EC 1.4.3.2
   H(+) + H2O + dioxygen + L-tyrosine zwitterion <=> H(+) + NH4(+) + 3-(4-hydroxyphenyl)pyruvate + hydrogen peroxide  (intracellular)
   Genes: FsymDg_2501

3. 1,2-Benzenediol:oxygen oxidoreductase, EC 1.10.3.1, 1.14.18.1
   dioxygen + 2 L-tyrosine zwitterion <=> 2 L-dopa zwitterion  (intracellular)
   Genes: MetaCyc_GHLT_3480_MONOMER

Subsystem: Isoquinoline alkaloid biosynthesis